A KEGG organism pathway
Organism: Pseudoxanthomonas sp. SE1 (Prokaryotes > Bacteria > other Gammaproteobacteria > Pseudoxanthomonas)
Projected from a reference pathway through KEGG orthologs, so not all of it need apply to this organism.
Only part of this genome's gene assignments is listed here.

[Reaction sequence 1]
1) beta-D-Glucose 6-phosphate => D-Glucono-1,5-lactone 6-phosphate. beta-D-Glucose 6-phosphate + NADP+ <=> D-Glucono-1,5-lactone 6-phosphate + NADPH + H+ (R02736, EC 1.1.1.363, 1.1.1.49). Catalysed by glucose-6-phosphate 1-dehydrogenase: zwf (OY559_19385). Alternatively: beta-D-Glucose 6-phosphate + NAD+ <=> D-Glucono-1,5-lactone 6-phosphate + NADH + H+ (R10907, EC 1.1.1.363). Catalysed by glucose-6-phosphate 1-dehydrogenase: zwf.
2) D-Glucono-1,5-lactone 6-phosphate => 6-Phospho-D-gluconate. D-Glucono-1,5-lactone 6-phosphate + H2O <=> 6-Phospho-D-gluconate (R02035, EC 3.1.1.31). Catalysed by 6-phosphogluconolactonase: pgl (OY559_19390).
3) 6-Phospho-D-gluconate => D-Ribulose 5-phosphate. 6-Phospho-D-gluconate + NADP+ <=> D-Ribulose 5-phosphate + CO2 + NADPH + H+ (R01528, EC 1.1.1.44). Catalysed by 6-phosphogluconate dehydrogenase: gnd (OY559_16770). Alternatively: 6-Phospho-D-gluconate + NAD+ <=> D-Ribulose 5-phosphate + CO2 + NADH + H+ (R10221, EC 1.1.1.343). Catalysed by 6-phosphogluconate dehydrogenase: gnd.
4) D-Ribulose 5-phosphate <=> D-Xylulose 5-phosphate (R01529, EC 5.1.3.1). Catalysed by ribulose-phosphate 3-epimerase: rpe (OY559_03260).
5) From the product of step 3: D-Ribulose 5-phosphate <=> D-Ribose 5-phosphate. D-Ribose 5-phosphate <=> D-Ribulose 5-phosphate (R01056, EC 5.3.1.6). Catalysed by ribose 5-phosphate isomerase A: rpiA (OY559_16495).
6) D-Ribose 5-phosphate + D-Xylulose 5-phosphate <=> Sedoheptulose 7-phosphate + D-Glyceraldehyde 3-phosphate. Sedoheptulose 7-phosphate + D-Glyceraldehyde 3-phosphate <=> D-Ribose 5-phosphate + D-Xylulose 5-phosphate (R01641, EC 2.2.1.1). Catalysed by transketolase: tkt (OY559_16235).
7) Sedoheptulose 7-phosphate + D-Glyceraldehyde 3-phosphate <=> D-Erythrose 4-phosphate + D-Fructose 6-phosphate (R08575, EC 2.2.1.2). Catalysed by transaldolase: OY559_15160.
8) D-Erythrose 4-phosphate + D-Xylulose 5-phosphate <=> D-Fructose 6-phosphate + D-Glyceraldehyde 3-phosphate. D-Fructose 6-phosphate + D-Glyceraldehyde 3-phosphate <=> D-Erythrose 4-phosphate + D-Xylulose 5-phosphate (R01067, EC 2.2.1.1). Catalysed by transketolase: tkt.
9) D-Fructose 6-phosphate <=> alpha-D-Glucose 6-phosphate. alpha-D-Glucose 6-phosphate <=> D-Fructose 6-phosphate (R13199, EC 5.3.1.9). Catalysed by glucose-6-phosphate isomerase: pgi (OY559_12920).
10) alpha-D-Glucose 6-phosphate <=> beta-D-Glucose 6-phosphate (R02739, EC 5.3.1.9). Catalysed by glucose-6-phosphate isomerase: pgi.

[Reaction sequence 2]
1) beta-D-Glucose 6-phosphate => D-Glucono-1,5-lactone 6-phosphate. Reaction R02736 (zwf), as in step 1 of reaction sequence 1.
2) D-Glucono-1,5-lactone 6-phosphate => 6-Phospho-D-gluconate. Reaction R02035 (pgl), as in step 2 of reaction sequence 1.
3) 6-Phospho-D-gluconate => 2-Dehydro-3-deoxy-6-phospho-D-gluconate. 6-Phospho-D-gluconate <=> 2-Dehydro-3-deoxy-6-phospho-D-gluconate + H2O (R02036, EC 4.2.1.12). Catalysed by phosphogluconate dehydratase: edd (OY559_11750).
4) 2-Dehydro-3-deoxy-6-phospho-D-gluconate <=> D-Glyceraldehyde 3-phosphate + Pyruvate (R05605, EC 4.1.2.14). Catalysed by 2-dehydro-3-deoxyphosphogluconate aldolase / (4S)-4-hydroxy-2-oxoglutarate aldolase: OY559_11755.

[Further reactions]
  D-Fructose 6-phosphate => D-Fructose 1,6-bisphosphate. ATP + D-Fructose 6-phosphate <=> ADP + D-Fructose 1,6-bisphosphate (R00756, EC 2.7.1.11). Catalysed by ATP-dependent phosphofructokinase / diphosphate-dependent phosphofructokinase: OY559_16615.
  D-Fructose 1,6-bisphosphate <=> D-Glyceraldehyde 3-phosphate. D-Fructose 1,6-bisphosphate <=> Glycerone phosphate + D-Glyceraldehyde 3-phosphate (R01068, EC 4.1.2.13). Catalysed by fructose-bisphosphate aldolase, class I: OY559_16160.
  D-Ribose 5-phosphate <=> 5-Phospho-alpha-D-ribose 1-diphosphate. ATP + D-Ribose 5-phosphate <=> AMP + 5-Phospho-alpha-D-ribose 1-diphosphate (R01049, EC 2.7.6.1). Catalysed by ribose-phosphate pyrophosphokinase: OY559_10100, OY559_14900.
  2-Dehydro-3-deoxy-D-gluconate => 2-Dehydro-3-deoxy-6-phospho-D-gluconate. ATP + 2-Dehydro-3-deoxy-D-gluconate <=> ADP + 2-Dehydro-3-deoxy-6-phospho-D-gluconate (R01541, EC 2.7.1.45). Catalysed by 2-dehydro-3-deoxygluconokinase: OY559_02850.
  D-Fructose 6-phosphate <=> D-Fructose 1,6-bisphosphate. Diphosphate + D-Fructose 6-phosphate <=> Orthophosphate + D-Fructose 1,6-bisphosphate (R00764, EC 2.7.1.90). Catalysed by ATP-dependent phosphofructokinase / diphosphate-dependent phosphofructokinase: OY559_16615.
  D-Fructose 1,6-bisphosphate => D-Fructose 6-phosphate. D-Fructose 1,6-bisphosphate + H2O <=> D-Fructose 6-phosphate + Orthophosphate (R00762, EC 3.1.3.11). Catalysed by fructose-1,6-bisphosphatase I: OY559_00095.
  alpha-D-Glucose 6-phosphate <=> beta-D-Fructose 6-phosphate (R02740, EC 5.3.1.9). Catalysed by glucose-6-phosphate isomerase: pgi.
  D-Gluconic acid => 6-Phospho-D-gluconate. ATP + D-Gluconic acid <=> ADP + 6-Phospho-D-gluconate (R01737, EC 2.7.1.12). Catalysed by gluconokinase: OY559_03835.
  D-Gluconic acid <=> 2-Keto-D-gluconic acid. D-Gluconic acid + NADP+ <=> 2-Keto-D-gluconic acid + NADPH + H+ (R01739, EC 1.1.1.215). Catalysed by glyoxylate/hydroxypyruvate/2-ketogluconate reductase: OY559_12750.
  D-Glucono-1,5-lactone => D-Gluconic acid. D-Glucono-1,5-lactone + H2O <=> D-Gluconic acid (R01519, EC 3.1.1.17). Catalysed by gluconolactonase: OY559_01020.
  D-Ribose <=> D-Ribose 5-phosphate. ATP + D-Ribose <=> ADP + D-Ribose 5-phosphate (R01051, EC 2.7.1.15). Catalysed by ribokinase: OY559_02880, OY559_03915.
  alpha-D-Ribose 1-phosphate <=> D-Ribose 5-phosphate (R01057, EC 5.4.2.2). Catalysed by phosphomannomutase / phosphoglucomutase: OY559_01925.
  Deoxyribose <=> 2-Deoxy-D-ribose 5-phosphate. 2-Deoxy-D-ribose 5-phosphate + ADP <=> Deoxyribose + ATP (R02750, EC 2.7.1.15). Catalysed by ribokinase: OY559_02880, OY559_03915.

This pathway is Pentose phosphate pathway - Pseudoxanthomonas sp. SE1.
KEGG pathway psse00030
Class: Metabolism > Carbohydrate metabolism

[Modules complete in this genome]
  Pentose phosphate pathway (Pentose phosphate cycle) (M00004)
  PRPP biosynthesis, ribose-5P => PRPP (M00005)
  Pentose phosphate pathway, oxidative phase, glucose-6P => ribulose-5P (M00006)
  Pentose phosphate pathway, non-oxidative phase, fructose-6P => ribose-5P (M00007)
  Entner-Doudoroff pathway, glucose-6P => glyceraldehyde-3P + pyruvate (M00008)
